Prephenate biosynthesis in Candidatus Westeberhardia cardiocondylae

Class: Metabolic intermediate biosynthesis. Proteins placed by automatic annotation (unreviewed entries).

Other members. Genes: tyrA (WEOB_345, A0A0H5BX50)
